One subsystem of EMBL GEMs Roseivivax atlanticus 22II s10s, a genome-scale metabolic model of Roseivivax atlanticus 22II s10s: 3 reactions and 5 genes.
The model file names no subsystems; reactions are grouped by the subsystem or pathway that their identifiers have in BiGG, VMH, KEGG or MetaCyc, so a group may be only a fragment of its pathway.

reaction | equation | compartment | EC | gene rule | PMID
Choline dehydrogenase | Choline + NAD+ => Betaine aldehyde + H+ + NADH | cytosol | 1.1.1.1 | WP_043844613.1 | -
D amino acid oxidase | D-Alanine + H2O + O2 => Hydrogen peroxide + Ammonium + Pyruvate | cytosol | 1.4.3.3 | WP_043845064.1 | -
G glutamyltransferase | L-Alanine + Reduced glutathione => Cys-Gly + 5 L Glutamyl L alanine | cytosol | 2.3.2.2 | WP_043846077.1 or (WP_043842352.1 and WP_043846308.1) | -

Subsystem: Other Amino Acid Metabolism